Organism: Triticum timopheevii subsp. timopheevii

Inferred computationally, by protein orthology, from the curated rice pathway; names of forms and residue numbers follow that pathway's proteins.

Steps, following the curated links (steps without a link are placed after those that make their inputs):

(1) UDP-N-acetylmuramoylalanine--D-glutamate ligase
Inputs: UDP-N-acetylmuramoyl-L-alanine + D-Glu + ATP
Outputs: UDP-N-acetylmuramoyl-L-alanyl-D-glutamate + Pi + ADP
Compartment: cytosol
Catalyst: Homologues of Mur ligase family protein (LOC_OS10G40130.1), UDP-N-acetylmuramoylalanine-D-glutamate ligase activity (EC 6.3.2.9)
Where:
  D-Glu = D-glutamic acid
  UDP-N-acetylmuramoyl-L-alanyl-D-glutamate = UDP-N-acetylmuramoyl-L-alanyl-D-glutamic acid
  Homologues of Mur ligase family protein (LOC_OS10G40130.1) = any of Tritim_EIv0.3_0049920, Tritim_EIv0.3_0134360
Leads to: step 2

(2) UDP-N-acetylmuramoylalanyl-D-glutamate--2,6-diaminopimelate ligase
Inputs: UDP-N-acetylmuramoyl-L-alanyl-D-glutamate + meso-diaminopimelate + ATP
Outputs: UDP-N-acetylmuramoyl-L-alanyl-D-glutamyl-meso-2,6-diaminoheptanedioate + Pi + ADP
Compartment: cytosol
Catalyst: Homologues of Mur ligase family protein (LOC_OS10G40130.1), UDP-N-acetylmuramoylalanine-D-glutamate ligase activity (EC 6.3.2.9)
Where:
  meso-diaminopimelate = meso-2,6-diaminopimelic acid
  UDP-N-acetylmuramoyl-L-alanyl-D-glutamyl-meso-2,6-diaminoheptanedioate = UDP-N-acetylmuramoyl-L-alanyl-D-gamma-glutamyl-meso-2,6-diaminoheptanedioic acid
Leads to: step 4

(3) D-alanine--D-alanine ligase
Inputs: 2 D-Ala [cytosol] + ATP [cytosol]
Outputs: D-alanyl-D-alanine [cytoplasm] + Pi [cytosol] + ADP [cytosol]
Catalyst: D-alanine--D-alanine ligase [cytosol], D-alanine-D-alanine ligase activity (EC 6.3.2.4)
Where:
  D-Ala = D-alanine
  D-alanine--D-alanine ligase = any of Homologues of phosphoribosylaminoimidazole carboxylase (LOC_OS01G10280.1), Homologues of D-alanine--D-alanine ligase family (LOC_OS07G49110.1)
  Homologues of phosphoribosylaminoimidazole carboxylase (LOC_OS01G10280.1) = any of Tritim_EIv0.3_0587750, Tritim_EIv0.3_0481870
  Homologues of D-alanine--D-alanine ligase family (LOC_OS07G49110.1) = any of Tritim_EIv0.3_0206730, Tritim_EIv0.3_0340280
Leads to: step 4

(4) UDP-N-acetylmuramoylalanyl-D-glutamyl-2,6-diaminopimelate--D-alanyl- D-alanine ligase
Inputs: UDP-N-acetylmuramoyl-L-alanyl-D-glutamyl-meso-2,6-diaminoheptanedioate [cytosol] + D-alanyl-D-alanine [cytoplasm] + ATP [cytosol]
Outputs: a UDP-N-acetylmuramoyl-pentapeptide [cytosol] + Pi [cytosol] + ADP [cytosol]
Catalyst: Homologues of Mur ligase family protein (LOC_OS10G40130.1) [cytosol], UDP-N-acetylmuramoylalanine-D-glutamate ligase activity (EC 6.3.2.9)

(5) UDP-N-acetylglucosamine 1-carboxyvinyltransferase
Inputs: UDP-GlcNAc + PEP
Outputs: UDP-GlcNAc-enolpyruvate + Pi
Compartment: cytosol
Catalyst: Homologues of UDP-N-acetylglucosamine transferase subunit ALG13 (LOC_OS02G26814.1), UDP-N-acetylglucosamine 1-carboxyvinyltransferase activity (EC 2.5.1.7)
Where:
  UDP-GlcNAc = UDP-N-acetyl-alpha-D-glucosamine(2-)
  PEP = phosphonatoenolpyruvate
  UDP-GlcNAc-enolpyruvate = UDP-N-acetyl-3-O-(1-carboxyvinyl)-D-glucosamine
  Homologues of UDP-N-acetylglucosamine transferase subunit ALG13 (LOC_OS02G26814.1) = any of Tritim_EIv0.3_0890470, Tritim_EIv0.3_0753400, Tritim_EIv0.3_0383440, Tritim_EIv0.3_0250420

Members (10): Tritim_EIv0.3_0049920, Tritim_EIv0.3_0134360, Tritim_EIv0.3_0206730, Tritim_EIv0.3_0250420, Tritim_EIv0.3_0340280, Tritim_EIv0.3_0383440, Tritim_EIv0.3_0481870, Tritim_EIv0.3_0587750, Tritim_EIv0.3_0753400, Tritim_EIv0.3_0890470

Pathway: Peptidoglycan biosynthesis I
Plant Reactome R-TTI-1119436

Parent pathway: Carbohydrate metabolism